# ubiquitin/proteasome degradation pathway

Organism: Pan paniscus
Source: Rat Genome Database Pathway Ontology annotations
Evidence codes: ISO sequence orthology

The pathway for the ATP-dependent non-lysosomal proteolysis catalyzed by the 26S proteasome and for which ubiquitylation, the post-translational covalent conjugation of ubiquitin to target proteins is a key signal.

Genes annotated directly (7):
- SRC (SRC proto-oncogene, non-receptor tyrosine kinase): ISO PMID:14985360
- UBE2D2 (ubiquitin conjugating enzyme E2 D2): ISO PMID:8754804
- UBE2D3 (ubiquitin conjugating enzyme E2 D3): ISO PMID:7826319
- UBE2D4 (ubiquitin conjugating enzyme E2 D4): ISO PMID:8754804
- UBE2G1 (ubiquitin conjugating enzyme E2 G1): ISO PMID:10329663
- UBE2I (ubiquitin conjugating enzyme E2 I): ISO PMID:9013644
- UBE2N (ubiquitin conjugating enzyme E2 N): ISO PMID:11882492

Further genes annotated to more specific terms (10):
- CUL3 (cullin 3)
- CUL7 (cullin 7)
- CUL1 (cullin 1)
- NAE1 (NEDD8 activating enzyme E1 subunit 1)
- VHL (von Hippel-Lindau tumor suppressor)
- UBE2M (ubiquitin conjugating enzyme E2 M)
- CUL5 (cullin 5)
- NEDD8 (NEDD8 ubiquitin like modifier)
- CUL2 (cullin 2)
- UBA3 (ubiquitin like modifier activating enzyme 3)

Identifier: PW:0000144
Parent terms: is a ubiquitin, ubiquitin-like/proteasome degradation pathway
Child terms with annotated genes: altered ubiquitin/proteasome degradation pathway (5); proteasome degradation pathway involving cullin-dependent ubiquitin ligases (10)
